3-deoxy-D-manno-octulosonate biosynthesis in Methylobrevis pamukkalensis

Class: Carbohydrate biosynthesis. Proteins placed by automatic annotation (unreviewed entries).

Sub-pathway: 3-deoxy-D-manno-octulosonate from D-ribulose 5-phosphate
Step 2 of 3: 3-deoxy-8-phosphooctulonate synthase (EC 2.5.1.55). Genes: kdsA (A6302_02852, A0A1E3H0J7)
  D-arabinose 5-phosphate + phosphoenolpyruvate + H2O = 3-deoxy-alpha-D-manno-2-octulosonate-8-phosphate + phosphate [RHEA:14053]
